Pathway: Acarbose and validamycin biosynthesis - Bacteroides pectinophilus
KEGG pathway bpen00525
Organism: Bacteroides pectinophilus (Prokaryotes > Bacteria > Clostridia > unclassified Eubacteriales)
Derived from the reference map by orthology, which does not show that the pathway is active here.
Class: Metabolism > Biosynthesis of other secondary metabolites

[Reactions]
* D-Glucose 1-phosphate => dTDP-glucose. dTTP + D-Glucose 1-phosphate <=> Diphosphate + dTDP-glucose (R02328, EC 2.7.7.24). Catalysed by glucose-1-phosphate thymidylyltransferase: rfbA (NQ488_00195).
* dTDP-glucose => dTDP-4-oxo-6-deoxy-D-glucose. dTDP-glucose <=> dTDP-4-oxo-6-deoxy-D-glucose + H2O (R06513, EC 4.2.1.46). Catalysed by dTDP-glucose 4,6-dehydratase: rfbB (NQ488_00200).
